Organism: Nocardia speluncae. Proteins placed by automatic annotation (unreviewed entries).

Sub-pathway: phenylpyruvate from prephenate
Step 1 of 1: prephenate dehydratase (EC 4.2.1.51). Genes: pheA (HGA13_24570, A0A846XJ27)
  prephenate + H(+) = 3-phenylpyruvate + CO2 + H2O [RHEA:21648]

Pathway: L-phenylalanine biosynthesis (amino-acid biosynthesis) in Nocardia speluncae.
